7,8-dihydroneopterin triphosphate biosynthesis in Tepidiforma thermophila

Class: Cofactor biosynthesis. Proteins placed by automatic annotation (unreviewed entries).

Sub-pathway: 7,8-dihydroneopterin triphosphate from GTP
Step 1 of 1: GTP cyclohydrolase I (EC 3.5.4.16). Genes: folE (A9A59_2690, A0A2A9HJQ5)
  GTP + H2O = 7,8-dihydroneopterin 3'-triphosphate + formate + H(+) [RHEA:17473]
